Ribosome biogenesis in eukaryotes - Austrofundulus limnaeus (annual killifish)
KEGG pathway alim03008
Organism: Austrofundulus limnaeus (annual killifish) (Eukaryotes > Animals > Fishes > other Teleostei)
The steps and any description are KEGG's general ones. This genome's genes are matched to them by orthology.
Class: Genetic Information Processing > Translation

Ribosomes are the cellular factories responsible for making proteins. In eukaryotes, ribosome biogenesis involves the production and correct assembly of four rRNAs and about 80 ribosomal proteins. It requires hundreds of factors not present in the mature particle. In the absence of these proteins, ribosome biogenesis is stalled and cell growth is terminated even under optimal growth conditions. The primary pre-rRNA transcript is assembled into the 90S pre-ribosome, which contains both 40S and 60S assembly factors. Within this complex, the pre-rRNA is cleaved. pre-60S ribosomes are subjected to several sequential processing steps in the nucleoplasm involving numerous assembly intermediates before it is exported to the cytoplasm and matured into the 60S ribosomal subunit. The pre-40S ribosome is matured to the small ribosomal subunit in the cytoplasm by cleavage.

Genes:
  pop1 (106528369): ribonucleases P/MRP protein subunit POP1 isoform X1 [K01164; EC 3.1.26.5]
  106513121: casein kinase II subunit alpha'-like [K03097; EC 2.7.11.1]
  106517721: casein kinase II subunit alpha-like [K03097; EC 2.7.11.1]
  106534185: casein kinase II subunit alpha [K03097; EC 2.7.11.1]
  106536869: casein kinase II subunit alpha' [K03097; EC 2.7.11.1]
  106517726: casein kinase II subunit beta-like [K03115]
  106537173: casein kinase II subunit beta [K03115]
  eif6 (106522327): eukaryotic translation initiation factor 6 [K03264]
  pop5 (106533097): ribonuclease P/MRP protein subunit POP5 isoform X1 [K03537; EC 3.1.26.5]
  pop4 (106512948): ribonuclease P protein subunit p29 [K03538; EC 3.1.26.5]
  rpp30 (106528210): ribonuclease P protein subunit p30 isoform X1 [K03539; EC 3.1.26.5]
  drosha (106522294): ribonuclease 3 [K03685; EC 3.1.26.3]
  gtpbp4 (106532213): nucleolar GTP-binding protein 1 [K06943]
  riok1 (106535664): serine/threonine-protein kinase RIO1 [K07178; EC 2.7.11.1]
  riok2 (106521746): serine/threonine-protein kinase RIO2 [K07179; EC 2.7.11.1]
  nmd3 (106531947): LOW QUALITY PROTEIN: 60S ribosomal export protein NMD3 [K07562]
  ran (106516424): GTP-binding nuclear protein Ran [K07936]
  rcl1 (106514569): RNA 3'-terminal phosphate cyclase-like protein [K11108]
  gar1 (106513240): H/ACA ribonucleoprotein complex subunit 1-like [K11128]
  nhp2 (106536067): H/ACA ribonucleoprotein complex subunit 2 [K11129]
  nop10 (106527060): H/ACA ribonucleoprotein complex subunit 3 [K11130]
  106519940: H/ACA ribonucleoprotein complex subunit 4-like [K11131; EC 5.4.99.-]
  106536606: H/ACA ribonucleoprotein complex subunit 4-like [K11131; EC 5.4.99.-]
  nob1 (106534099): RNA-binding protein NOB1 isoform X1 [K11883]
  xrn1 (106514920): 5'-3' exoribonuclease 1 [K12618; EC 3.1.13.-]
  xrn2 (106524235): 5'-3' exoribonuclease 2 [K12619; EC 3.1.13.-]
  snu13b (106531816): NHP2-like protein 1 [K12845]
  rexo2 (106534286): oligoribonuclease, mitochondrial [K13288; EC 3.1.-.-]
  nxf1a (106515852): nuclear RNA export factor 1 isoform X1 [K14284]
  nxt2 (106512121): NTF2-related export protein 2-like [K14285]
  xpo1 (106536787): exportin-1 [K14290]
  nat10 (106533000): N-acetyltransferase 10 [K14521; EC 2.3.1.-]
  rpp38 (106522587): ribonuclease P protein subunit p38 [K14523; EC 3.1.26.5]
  rpp25a (106517249): ribonuclease P protein subunit p25-like [K14525; EC 3.1.26.5]
  rpp25l (106527355): ribonuclease P protein subunit p25-like protein [K14525; EC 3.1.26.5]
  pop7 (106532372): ribonuclease P protein subunit p20 [K14527; EC 3.1.26.5]
  rpp40 (106535665): ribonuclease P protein subunit p40 [K14530; EC 3.1.26.5]
  efl1 (106510794): elongation factor Tu GTP-binding domain-containing protein 1 [K14536; EC 3.6.5.-]
  gnl2 (106524695): nucleolar GTP-binding protein 2 [K14537]
  gnl3l (106531387): guanine nucleotide-binding protein-like 3-like protein [K14538]
  gnl3 (106534019): guanine nucleotide-binding protein-like 3 [K14538]
  lsg1 (106511122): large subunit GTPase 1 homolog isoform X1 [K14539; EC 3.6.1.-]
  nol6 (106517499): nucleolar protein 6 [K14544]
  rrp7a (106520710): ribosomal RNA-processing protein 7 homolog A [K14545]
  wdr43 (106518552): WD repeat-containing protein 43 [K14546]
  utp4 (106522593): cirhin [K14548]
  utp15 (106519913): U3 small nucleolar RNA-associated protein 15 homolog [K14549]
  heatr1 (106528224): HEAT repeat-containing protein 1 [K14550]
  wdr75 (106530556): WD repeat-containing protein 75 [K14552]
  106511391: WD repeat-containing protein 36-like [K14554]
  wdr36 (106536244): WD repeat-containing protein 36-like [K14554]
  tbl3 (106522046): transducin beta-like protein 3 [K14555]
  wdr3 (106529103): WD repeat-containing protein 3 [K14556]
  utp6 (106515222): U3 small nucleolar RNA-associated protein 6 homolog [K14557]
  pwp2h (106520081): periodic tryptophan protein 2 homolog [K14558]
  mphosph10 (106534831): U3 small nucleolar ribonucleoprotein protein MPP10 [K14559]
  imp3 (106529957): U3 small nucleolar ribonucleoprotein protein IMP3 [K14560]
  imp4 (106533960): U3 small nucleolar ribonucleoprotein protein IMP4 [K14561]
  nop56 (106523559): nucleolar protein 56 [K14564]
  nop58 (106527370): nucleolar protein 58 isoform X1 [K14565]
  fcf1 (106533515): rRNA-processing protein FCF1 homolog [K14566]
  si:dkey-251i10.3 (106532158): U3 small nucleolar RNA-associated protein 14 homolog A-like [K14567]
  emg1 (106520473): ribosomal RNA small subunit methyltransferase NEP1 [K14568; EC 2.1.1.260]
  bms1 (106533030): ribosome biogenesis protein BMS1 homolog [K14569]
  rexo1 (106516808): RNA exonuclease 1 homolog [K14570; EC 3.1.-.-]
  zgc:152968 (106528912): RNA exonuclease 1 homolog [K14570; EC 3.1.-.-]
  rexo5 (106535141): putative RNA exonuclease NEF-sp [K14570; EC 3.1.-.-]
  nvl (106513308): nuclear valosin-containing protein-like [K14571]
  106535553: LOW QUALITY PROTEIN: nuclear valosin-containing protein-like [K14571]
  mdn1 (106527935): midasin [K14572]
  106532353: midasin-like [K14572]
  rbm28 (106536523): RNA-binding protein 28 [K14573]
  sbds (106533051): ribosome maturation protein SBDS [K14574]
  afg2a (106525893): spermatogenesis-associated protein 5 [K14575]
  ak6 (106534138): adenylate kinase isoenzyme 6 [K18532; EC 2.7.4.3]
